# Ferroptosis - Sceloporus undulatus (fence lizard)
KEGG pathway sund04216
Organism: Sceloporus undulatus (fence lizard) (Eukaryotes > Animals > Reptiles > Squamata)
The steps and any description are KEGG's general ones. This genome's genes are matched to them by orthology.
Class: Cellular Processes > Cell growth and death

Interactions and regulation (reference wiring, genes placed by orthology)
  Erastin inhibits SLC3A2.
  Sorafenib (USAN/INN) inhibits SLC3A2.
  L-Glutamate inhibits SLC3A2.
  Sulfasalazine (USP/INN) inhibits SLC3A2.
  RSL3 inhibits GPX4.
  Fe3+ binds TF.
  TF binds TFRC.
  TFRC binds TF.
  PCBP2 binds Fe2+.
  VDAC2/VDAC3 indirectly activates Hydroxyl radical/Hydrogen peroxide.
  CYBB indirectly activates Hydroxyl radical/Hydrogen peroxide.
  Fe3+ binds 121915022 [FTH1] group (121915022 [FTH1], 121915671 [FTH1], 121931260 [FTH1], 121931738 [FTH1], 121934263 [FTH1], 121934266 [FTH1]).
  NCOA4 binds 121915022 [FTH1] group.

Genes
  HMOX1 (121931599): heme oxygenase 1 [K00510; EC 1.14.14.18]
  121915022: ferritin heavy chain A-like [K00522; EC 1.16.3.1]
  121915671: ferritin heavy chain [K00522; EC 1.16.3.1]
  121931260: ferritin heavy chain A-like [K00522; EC 1.16.3.1]
  121931738: ferritin, higher subunit-like [K00522; EC 1.16.3.1]
  121934263: ferritin light chain, oocyte isoform-like [K00522; EC 1.16.3.1]
  121934266: ferritin heavy chain A-like [K00522; EC 1.16.3.1]
  SAT1 (121926434): diamine acetyltransferase 1 isoform X1 [K00657; EC 2.3.1.57]
  121932558: diamine N-acetyltransferase [K00657; EC 2.3.1.57]
  121934099: diamine N-acetyltransferase [K00657; EC 2.3.1.57]
  SAT2 (121934101): thialysine N-epsilon-acetyltransferase isoform X1 [K00657; EC 2.3.1.57]
  121934839: diamine N-acetyltransferase [K00657; EC 2.3.1.57]
  SATL1 (121936629): spermidine/spermine N(1)-acetyltransferase-like protein 1 [K00657; EC 2.3.1.57]
  ACSL6 (121920381): long-chain-fatty-acid--CoA ligase 6 [K01897; EC 6.2.1.3]
  ACSL3 (121924683): long-chain-fatty-acid--CoA ligase 3 [K01897; EC 6.2.1.3]
  ACSL5 (121926861): long-chain-fatty-acid--CoA ligase 5 [K01897; EC 6.2.1.3]
  ACSL1 (121931393): long-chain-fatty-acid--CoA ligase 1 isoform X1 [K01897; EC 6.2.1.3]
  ACSL4 (121936726): long-chain-fatty-acid--CoA ligase 4 isoform X1 [K01897; EC 6.2.1.3]
  TP53 (121932555): cellular tumor antigen p53 isoform X1 [K04451]
  GPX4 (121936901): phospholipid-hydroperoxide glutathione peroxidase [K05361; EC 1.11.1.12]
  PRNP (121935084): major prion protein homolog [K05634]
  121935687: major prion protein homolog [K05634]
  TFRC (121925338): transferrin receptor protein 1 isoform X1 [K06503]
  SLC3A2 (121916019): 4F2 cell-surface antigen heavy chain isoform X1 [K06519]
  ATG7 (121920339): ubiquitin-like modifier-activating enzyme ATG7 [K08337]
  ATG5 (121918936): autophagy protein 5 [K08339]
  NCOA4 (121926580): nuclear receptor coactivator 4 [K09289]
  STEAP3 (121935365): metalloreductase STEAP3 [K10142; EC 1.16.1.-]
  MAP1LC3B (121914565): microtubule-associated proteins 1A/1B light chain 3B [K10435]
  MAP1LC3C (121915303): microtubule-associated proteins 1A/1B light chain 3C [K10435]
  121920478: microtubule-associated proteins 1A/1B light chain 3C-like [K10435]
  MAP1LC3A (121929874): microtubule-associated proteins 1A/1B light chain 3A isoform X1 [K10435]
  GCLC (121933362): glutamate--cysteine ligase catalytic subunit isoform X1 [K11204; EC 6.3.2.2]
  GCLM (121927969): glutamate--cysteine ligase regulatory subunit [K11205]
  PCBP2 (121923518): poly(rC)-binding protein 2 isoform X1 [K13162]
  LPCAT3 (121920953): lysophospholipid acyltransferase 5 [K13515; EC 2.3.1.23, 2.3.1.-]
  CP (121925620): ceruloplasmin [K13624; EC 1.16.3.1]
  SLC40A1 (121916450): solute carrier family 40 (iron-regulated transporter), member 1 [K14685]
  SLC39A8 (121931776): solute carrier family 39 (zinc transporter), member 8 [K14714]
  SLC39A14 (121933056): solute carrier family 39 (zinc transporter), member 14 [K14720]
  TF (121927052): serotransferrin [K14736]
  VDAC2 (121926063): voltage-dependent anion-selective channel protein 2 isoform X1 [K15040]
  VDAC3 (121933450): voltage-dependent anion-selective channel protein 3 isoform X1 [K15041]
  SLC11A2 (121921131): natural resistance-associated macrophage protein 2 isoform X1 [K21398]
  CYBB (121927171): cytochrome b-245 heavy chain [K21421; EC 1.-.-.-]
  GSS (121929838): glutathione synthetase isoform X1 [K21456; EC 6.3.2.3]
